Pathway: Inositol phosphate metabolism - Trinickia violacea
KEGG pathway tvl00562
Organism: Trinickia violacea (Prokaryotes > Bacteria > Betaproteobacteria > Trinickia)
Genes are placed on KEGG's reference pathway by orthology. The organism may not use every step.
Only part of this genome's gene assignments is listed here.
Class: Metabolism > Carbohydrate metabolism

## Reactions
  1D-myo-Inositol 3-phosphate => myo-Inositol. 1D-myo-Inositol 3-phosphate + H2O <=> myo-Inositol + Orthophosphate (R01187, EC 3.1.3.25). Catalysed by myo-inositol-1(or 4)-monophosphatase: FAZ95_08765.
  1-Phosphatidyl-D-myo-inositol => Inositol 1-phosphate. 1-Phosphatidyl-D-myo-inositol + H2O <=> Inositol 1-phosphate + 1,2-Diacyl-sn-glycerol (R03332, EC 3.1.4.3). Catalysed by phospholipase C: FAZ95_01695, FAZ95_07000, FAZ95_25355, FAZ95_25415, FAZ95_27845.
  Inositol 1-phosphate => myo-Inositol. Inositol 1-phosphate + H2O <=> myo-Inositol + Orthophosphate (R01185, EC 3.1.3.25). Catalysed by myo-inositol-1(or 4)-monophosphatase: FAZ95_08765.
  myo-Inositol <=> 2,4,6/3,5-Pentahydroxycyclohexanone. myo-Inositol + NAD+ <=> 2,4,6/3,5-Pentahydroxycyclohexanone + NADH + H+ (R01183, EC 1.1.1.18). Catalysed by myo-inositol 2-dehydrogenase / D-chiro-inositol 1-dehydrogenase: FAZ95_13415.
  2,4,6/3,5-Pentahydroxycyclohexanone <=> 3D-3,5/4-Trihydroxycyclohexane-1,2-dione. 2,4,6/3,5-Pentahydroxycyclohexanone <=> 3D-3,5/4-Trihydroxycyclohexane-1,2-dione + H2O (R02782, EC 4.2.1.44). Catalysed by inosose dehydratase: iolE (FAZ95_13455).
  3D-3,5/4-Trihydroxycyclohexane-1,2-dione => 5-Deoxy-D-glucuronate. 3D-3,5/4-Trihydroxycyclohexane-1,2-dione + H2O <=> 5-Deoxy-D-glucuronate (R08603, EC 3.7.1.22). Catalysed by 3D-(3,5/4)-trihydroxycyclohexane-1,2-dione acylhydrolase (decyclizing): iolD (FAZ95_13450).
  2-Deoxy-5-keto-D-gluconic acid => 2-Deoxy-5-keto-D-gluconic acid 6-phosphate. 2-Deoxy-5-keto-D-gluconic acid + ATP <=> 2-Deoxy-5-keto-D-gluconic acid 6-phosphate + ADP (R05661, EC 2.7.1.92). Catalysed by 5-dehydro-2-deoxygluconokinase: iolC (FAZ95_13445).
  3-Oxopropanoate => Acetyl-CoA. 3-Oxopropanoate + CoA + NAD+ <=> Acetyl-CoA + CO2 + NADH + H+ (R00705, EC 1.2.1.18, 1.2.1.27). Catalysed by malonate-semialdehyde dehydrogenase (acetylating) / methylmalonate-semialdehyde dehydrogenase: FAZ95_21660, FAZ95_28070, FAZ95_32565.
  3-Oxopropanoate => Acetyl-CoA. 3-Oxopropanoate + CoA + NADP+ <=> Acetyl-CoA + CO2 + NADPH + H+ (R00706, EC 1.2.1.18). Catalysed by malonate-semialdehyde dehydrogenase (acetylating) / methylmalonate-semialdehyde dehydrogenase: FAZ95_21660, FAZ95_28070, FAZ95_32565.
  Glycerone phosphate => D-Glyceraldehyde 3-phosphate. D-Glyceraldehyde 3-phosphate <=> Glycerone phosphate (R01015, EC 5.3.1.1). Catalysed by triosephosphate isomerase (TIM): FAZ95_05985, FAZ95_34895.
  myo-Inositol 4-phosphate => myo-Inositol. myo-Inositol 4-phosphate + H2O <=> myo-Inositol + Orthophosphate (R01186, EC 3.1.3.25). Catalysed by myo-inositol-1(or 4)-monophosphatase: FAZ95_08765.
  1D-chiro-Inositol <=> 1-Keto-D-chiro-inositol. 1D-chiro-Inositol + NAD+ <=> 1-Keto-D-chiro-inositol + NADH + H+ (R09951, EC 1.1.1.369). Catalysed by myo-inositol 2-dehydrogenase / D-chiro-inositol 1-dehydrogenase: FAZ95_13415.
